Photosynthesis > calvin cycle
Zostera marina, MapMan bin assignment (PLAZA 5.0)

Identifier: 1.2
Parent bin: Photosynthesis
Child terms with annotated genes: Photosynthesis > calvin cycle > ribulose-1,5-bisphosphat carboxylase/oxygenase (RuBisCo) activity (21); Photosynthesis > calvin cycle > phosphopentose epimerase (2); Photosynthesis > calvin cycle > phosphoribulokinase (2); Photosynthesis > calvin cycle > NADPH-dependent malate dehydrogenase (1); Photosynthesis > calvin cycle > phosphoglycerate kinase (1); Photosynthesis > calvin cycle > glyceraldehyde 3-phosphate dehydrogenase (2); Photosynthesis > calvin cycle > triosephosphate isomerase (1); Photosynthesis > calvin cycle > fructose 1,6-bisphosphate aldolase (1); Photosynthesis > calvin cycle > fructose-1,6-bisphosphatase (1); Photosynthesis > calvin cycle > transketolase (2); Photosynthesis > calvin cycle > sedoheptulose-1,7-bisphosphatase (1); Photosynthesis > calvin cycle > ribose 5-phosphate isomerase (1)

Photosynthesis > calvin cycle > ribulose-1,5-bisphosphat carboxylase/oxygenase (RuBisCo) activity (21):
Zosma04g16980 Zosma06g18290 Zosma05g00380 Zosma06g24660 Zosma06g00770 Zosma01g19970 Zosma03g29030 Zosma06g05600 Zosma01g05050 Zosma05g05220 Zosma03g12580 Zosma05g07820 Zosma04g00730 Zosma01g25520 Zosma70g00120 Zosma01g16170 Zosma03g23580 Zosma05g32400 Zosma03g26570 Zosma01g30730 Zosma01g10790

Photosynthesis > calvin cycle > phosphopentose epimerase (2):
- Zosma01g30030
- Zosma01g30300

Photosynthesis > calvin cycle > phosphoribulokinase (2):
- Zosma05g01220
- Zosma06g02360

Photosynthesis > calvin cycle > NADPH-dependent malate dehydrogenase (1):
Zosma05g27490

Photosynthesis > calvin cycle > phosphoglycerate kinase (1):
Zosma05g20170

Photosynthesis > calvin cycle > glyceraldehyde 3-phosphate dehydrogenase (2):
Zosma01g24930 Zosma03g15070

Photosynthesis > calvin cycle > triosephosphate isomerase (1):
- Zosma06g29310

Photosynthesis > calvin cycle > fructose 1,6-bisphosphate aldolase (1):
- Zosma01g42340

Photosynthesis > calvin cycle > fructose-1,6-bisphosphatase (1):
- Zosma01g41020

Photosynthesis > calvin cycle > transketolase (2):
Zosma06g29480, Zosma07g02190

Photosynthesis > calvin cycle > sedoheptulose-1,7-bisphosphatase (1):
- Zosma01g40910

Photosynthesis > calvin cycle > ribose 5-phosphate isomerase (1):
- Zosma03g32890
